Pathway: Caprolactam degradation - Pseudomonas yamanorum
KEGG pathway pym00930
Organism: Pseudomonas yamanorum (Prokaryotes > Bacteria > other Gammaproteobacteria > Pseudomonas)
Derived from the reference map by orthology, which does not show that the pathway is active here.
Class: Metabolism > Xenobiotics biodegradation and metabolism

## Reactions
  Adipyl-CoA => 5-Carboxy-2-pentenoyl-CoA. Adipyl-CoA + FAD <=> 5-Carboxy-2-pentenoyl-CoA + FADH2 (R06943, EC 1.3.99.-). Catalysed by acyl-CoA dehydrogenase: AK972_3994.
  5-Carboxy-2-pentenoyl-CoA => (3S)-3-Hydroxyadipyl-CoA. 5-Carboxy-2-pentenoyl-CoA + H2O <=> (3S)-3-Hydroxyadipyl-CoA (R06942, EC 4.2.1.17). Catalysed by enoyl-CoA hydratase: AK972_2819, AK972_3992; 3-hydroxyacyl-CoA dehydrogenase / enoyl-CoA hydratase / 3-hydroxybutyryl-CoA epimerase: AK972_1417; 3-hydroxyacyl-CoA dehydrogenase / enoyl-CoA hydratase / 3-hydroxybutyryl-CoA epimerase / enoyl-CoA isomerase: AK972_4244.
  (3S)-3-Hydroxyadipyl-CoA => 3-Oxoadipyl-CoA. (3S)-3-Hydroxyadipyl-CoA + NAD+ <=> 3-Oxoadipyl-CoA + NADH + H+ (R06941, EC 1.1.1.35). Catalysed by 3-hydroxyacyl-CoA dehydrogenase / enoyl-CoA hydratase / 3-hydroxybutyryl-CoA epimerase: AK972_1417; 3-hydroxyacyl-CoA dehydrogenase / enoyl-CoA hydratase / 3-hydroxybutyryl-CoA epimerase / enoyl-CoA isomerase: AK972_4244.
  Cyclohexyl isocyanide => N-Cyclohexylformamide. N-Cyclohexylformamide <=> Cyclohexyl isocyanide + H2O (R05771, EC 4.2.1.103). Catalysed by cyclohexyl-isocyanide hydratase: AK972_1776.
  Cyclohexane => Cyclohexanol. Cyclohexane + Oxygen + NADH + H+ <=> Cyclohexanol + NAD+ + H2O (R06945, EC 1.14.15.3). Catalysed by alkane 1-monooxygenase: AK972_2349.

## Compounds on the reference map, across all species
Cyclohexanone; Cyclohexylamine; Cyclohexanol; 2-Hydroxycyclohexan-1-one; N-(6-Aminohexanoyl)-6-aminohexanoate; epsilon-Caprolactone; 3-Oxoadipyl-CoA; 6-Aminohexanoate; Cyclohexylsulfamate; 6-Hydroxyhexan-6-olide; trans-1,2-Cyclohexanediol; 1,8-Diazacyclotetradecane-2,9-dione; Adipate semialdehyde; 6-Hydroxyhexanoic acid; Adipate; Cyclohexane-1,2-dione; epsilon-Caprolactam; Cyclohexane; N-Cyclohexylformamide; Cyclohexyl isocyanide; cis-1,2-Cyclohexanediol; Adipyl-CoA; 5-Carboxy-2-pentenoyl-CoA; (3S)-3-Hydroxyadipyl-CoA; [N-(6-Aminohexanoyl)]n; 6-Aminohexanoate cyclic oligomer

## Related pathways
  Benzoate degradation
